Pathway: Methane metabolism - Hyphococcus formosus
KEGG pathway hfo00680
Organism: Hyphococcus formosus (Prokaryotes > Bacteria > Alphaproteobacteria > Hyphococcus)
Derived from the reference map by orthology, which does not show that the pathway is active here.
Only part of this genome's gene assignments is listed here.
Class: Metabolism > Energy metabolism

Methane is metabolized principally by methanotrophs and methanogens in the global carbon cycle. Methanotrophs consume methane as the only source of carbon, while methanogens produce methane as a metabolic byproduct. Methylotrophs, which are microorganisms that can obtain energy for growth by oxidizing one-carbon compounds, such as methanol and methane, are situated between methanotrophs and methanogens. Methanogens can obtain energy for growth by converting a limited number of substrates to methane under anaerobic conditions. Three types of methanogenic pathways are known: CO2 to methane, methanol to methane, and acetate to methane. Methanogens use 2-mercaptoethanesulfonate (CoM; coenzyme M) as the terminal methyl carrier in methanogenesis and have four enzymes for CoM biosynthesis. Coenzyme B-Coenzyme M heterodisulfide reductase (Hdr), requiring for the final reaction steps of methanogenic pathway, is divided into two types: cytoplasmic HdrABC in most methanogens and membrane-bound HdrED in Methanosarcina species. In methanotrophs and methyltrophs methane is oxidized to form formaldehyde, which is at the diverging point for further oxidation to CO2 for energy source and assimilation for biosynthesis. There are three pathways that convert formaldehyde to C2 or C3 compounds: serine pathway, ribulose monophosphate pathway, and xylulose monophosphate pathway. The first two pathways are found in prokaryotes and the third is found in yeast. As a special case of methylotrophs, various amines can be used as carbon sources in trimethylamine metabolism.

## Serine biosynthesis, glycerate-3P => serine (module M00020, partly present)
Step 1: 3-Phospho-D-glycerate => 3-Phosphonooxypyruvate. 3-Phospho-D-glycerate + NAD+ <=> 3-Phosphonooxypyruvate + NADH + H+ (R01513, EC 1.1.1.95). Catalysed by D-3-phosphoglycerate dehydrogenase / 2-oxoglutarate reductase: serA (ABFZ83_10255).
Step 2: 3-Phosphonooxypyruvate => O-Phospho-L-serine. Reaction R04173.
Step 3: O-Phospho-L-serine => L-Serine. O-Phospho-L-serine + H2O <=> L-Serine + Orthophosphate (R00582, EC 3.1.3.3). Catalysed by phosphoserine phosphatase: serB (ABFZ83_08420).

## Further reactions
- Glycine => L-Serine. 5,10-Methylenetetrahydrofolate + Glycine + H2O <=> Tetrahydrofolate + L-Serine (R00945, EC 2.1.2.1). Catalysed by glycine hydroxymethyltransferase: glyA (ABFZ83_06795).
- 2-Phospho-D-glycerate <=> Phosphoenolpyruvate. 2-Phospho-D-glycerate <=> Phosphoenolpyruvate + H2O (R00658, EC 4.2.1.11). Catalysed by enolase 1/2/3: eno (ABFZ83_05385).
- Oxaloacetate => (S)-Malate. (S)-Malate + NAD+ <=> Oxaloacetate + NADH + H+ (R00342, EC 1.1.1.37). Catalysed by malate dehydrogenase: mdh (ABFZ83_12910).
- Acetate <=> Acetyl-CoA. ATP + Acetate + CoA <=> AMP + Diphosphate + Acetyl-CoA (R00235, EC 6.2.1.1). Catalysed by acetyl-CoA synthetase: acs (ABFZ83_05345).
- (2R)-3-Sulfolactate => 3-Sulfopyruvate. (2R)-3-Sulfolactate + NAD+ <=> 3-Sulfopyruvate + NADH + H+ (R07136, EC 1.1.1.37). Catalysed by malate dehydrogenase: mdh.
- Glycerone phosphate <=> D-Fructose 1,6-bisphosphate. D-Fructose 1,6-bisphosphate <=> Glycerone phosphate + D-Glyceraldehyde 3-phosphate (R01068, EC 4.1.2.13). Catalysed by fructose-bisphosphate aldolase, class I: ABFZ83_10395.
- D-Fructose 1,6-bisphosphate => D-Fructose 6-phosphate. D-Fructose 1,6-bisphosphate + H2O <=> D-Fructose 6-phosphate + Orthophosphate (R00762, EC 3.1.3.11). Catalysed by fructose-1,6-bisphosphatase II / sedoheptulose-1,7-bisphosphatase: glpX (ABFZ83_03955).
- L-Serine => 5,10-Methylenetetrahydromethanopterin. L-Serine + 5,6,7,8-Tetrahydromethanopterin <=> 5,10-Methylenetetrahydromethanopterin + Glycine + H2O (R09099, EC 2.1.2.1). Catalysed by glycine hydroxymethyltransferase: glyA.
- 2-Phospho-D-glycerate <=> 3-Phospho-D-glycerate (R01518, EC 5.4.2.11). Catalysed by 2,3-bisphosphoglycerate-dependent phosphoglycerate mutase: gpmA (ABFZ83_10425).
- S-(Hydroxymethyl)glutathione => S-Formylglutathione. S-(Hydroxymethyl)glutathione + NAD+ <=> S-Formylglutathione + NADH + H+ (R06983, EC 1.1.1.284). Catalysed by S-(hydroxymethyl)glutathione dehydrogenase / alcohol dehydrogenase: ABFZ83_05265.
- S-Formylglutathione => Formate. S-Formylglutathione + H2O <=> Formate + Glutathione (R00527, EC 3.1.2.12). Catalysed by S-formylglutathione hydrolase: fghA (ABFZ83_05260).
